Organism: Candidatus Pantoea varia. Proteins placed by automatic annotation (unreviewed entries).

Sub-pathway: L-tryptophan from chorismate
Step 1 of 5: anthranilate synthase (EC 4.1.3.27). Genes: SAMN05428971_0906 (A0A1I4XWV4)
  chorismate + L-glutamine = anthranilate + pyruvate + L-glutamate + H(+) [RHEA:21732]
Step 2 of 5: anthranilate phosphoribosyltransferase (EC 2.4.2.18). Genes: trpD (SAMN05428971_0904, A0A1I4XWQ4)
  N-(5-phospho-beta-D-ribosyl)anthranilate + diphosphate = 5-phospho-alpha-D-ribose 1-diphosphate + anthranilate [RHEA:11768]
Step 4 of 5: indole-3-glycerol-phosphate synthase (EC 4.1.1.48); phosphoribosylanthranilate isomerase (EC 5.3.1.24). Genes: trpF (SAMN05428971_0903, A0A1I4XUZ9)
  1-(2-carboxyphenylamino)-1-deoxy-D-ribulose 5-phosphate + H(+) = (1S,2R)-1-C-(indol-3-yl)glycerol 3-phosphate + CO2 + H2O [RHEA:23476]
  N-(5-phospho-beta-D-ribosyl)anthranilate = 1-(2-carboxyphenylamino)-1-deoxy-D-ribulose 5-phosphate [RHEA:21540]
Step 5 of 5: tryptophan synthase (EC 4.2.1.20). Genes: trpA (SAMN05428971_0901, A0A1I4XUU5), trpB (SAMN05428971_0902, A0A1I4XUW3)
  (1S,2R)-1-C-(indol-3-yl)glycerol 3-phosphate + L-serine = D-glyceraldehyde 3-phosphate + L-tryptophan + H2O [RHEA:10532]

Pathway: L-tryptophan biosynthesis (amino-acid biosynthesis) in Candidatus Pantoea varia.
